Organism: Homo sapiens

Predicted complexes listed under this subunit:
FAM107A, [this subunit] [hu.MAP3]
ANKRD49, WDR89, [this subunit] [hu.MAP3]
ANKRD49, [this subunit] [hu.MAP2, hu.MAP3]
NADSYN1, ANKRD49, [this subunit] [hu.MAP2]
ANKRD49, ARFGAP3, [this subunit] [hu.MAP3]
FAM107A, ANKRD49, [this subunit] [hu.MAP3]
NADSYN1, ANKRD49, LBHD1, [this subunit] [hu.MAP2]
FAM107A, ANKRD49, ARFGAP3, [this subunit] [hu.MAP3]

Subunit: FKBPL